Heme O biosynthesis in Gordonia neofelifaecis NRRL B-59395

Class: Porphyrin-containing compound metabolism. Proteins placed by automatic annotation (unreviewed entries).

Sub-pathway: heme O from protoheme
Step 1 of 1: heme o synthase (EC 2.5.1.141). Genes: ctaB (SCNU_04596, F1YGG2)
  heme b + (2E,6E)-farnesyl diphosphate + H2O = Fe(II)-heme o + diphosphate [RHEA:28070]
